D-ribose degradation in Xenopus laevis

Class: Carbohydrate metabolism. Proteins placed by automatic annotation (unreviewed entries).

Sub-pathway: D-ribose 5-phosphate from beta-D-ribopyranose
Step 2 of 2: ribokinase (EC 2.7.1.15). Genes: rbks.L (Q3KPV8)
  D-ribose + ATP = D-ribose 5-phosphate + ADP + H(+) [RHEA:13697]

Not placed at a step:
Other members. Genes: rbks.L (A0A8J0Q221)
